External stimuli response > temperature > cold response
Chenopodium quinoa, MapMan bin assignment (PLAZA 5.0)

Identifier: 26.4.3
Parent bin: External stimuli response > temperature
Child terms with annotated genes: External stimuli response > temperature > cold response > cold sensor (COLD1) (2); External stimuli response > temperature > cold response > cold-responsive mRNA chaperone (CSD) (4); External stimuli response > temperature > cold response > cold-responsive protein kinase (CRPK) (4); External stimuli response > temperature > cold response > ICE-CBF cold acclimation transcriptional cascade (8)

External stimuli response > temperature > cold response > cold sensor (COLD1) (2):
AUR62028211, LOC110718233

External stimuli response > temperature > cold response > cold-responsive mRNA chaperone (CSD) (4):
LOC110739470, AUR62010069, AUR62029473, AUR62016997

External stimuli response > temperature > cold response > cold-responsive protein kinase (CRPK) (4):
LOC110699866, AUR62036104, LOC110686510, LOC110737753

External stimuli response > temperature > cold response > ICE-CBF cold acclimation transcriptional cascade (8):
AUR62009524, AUR62010658, AUR62016036, AUR62026299, AUR62034764, AUR62041687, LOC110702506, LOC110729715
